Protein modification > phosphorylation > TKL protein kinase superfamily > URK kinase families > protein kinase (URK-2)
Malus domestica, MapMan bin assignment (PLAZA 5.0)

Identifier: 18.4.1.29.2
Parent bin: Protein modification > phosphorylation > TKL protein kinase superfamily > URK kinase families

Genes assigned to this bin (2):
- MD09G1035700
- MD13G1091000
